# Cell wall organisation > hemicellulose > heteromannan > biosynthesis > mannan synthase activities > mannan synthase (CSLA)

Organism: Brassica napus
Source: MapMan bin assignment (PLAZA 5.0)

Genes assigned to this bin (28):
- A03p01360
- A03p07610
- A03p10860
- A03p19630
- A03p50010
- A04p08710
- A04p27110
- A07p13460
- A09p41180
- A09p48950
- A10p18260
- A10p22880
- A10p32350
- BNapus_Darmor_BZH_scaffold_38p00430
- C02p11170
- C03p01700
- C03p08830
- C03p12500
- C03p22890
- C04p42470
- C04p64540
- C04p64620
- C05p22780
- C07p48060
- C08p31320
- C09p53900
- C09p60830
- C09p73170

Identifier: 21.2.3.1.1.1
Parent bin: Cell wall organisation > hemicellulose > heteromannan > biosynthesis > mannan synthase activities
